AGORA2 Escherichia coli FDAARGOS 170: Glyoxylate and dicarboxylate metabolism
Organism: Escherichia coli FDAARGOS 170
18 reactions and 28 genes.

reaction | equation | compartment | EC | gene rule | PMID
Formate Dehydrogenase | Formate + NAD+ → CO2 + NADH | cytosol | 1.2.1.2 | Escherichia_coli_FDAARGOS_170__.RAST.CDS.2977 or (Escherichia_coli_FDAARGOS_170__.RAST.CDS.2979 or Escherichia_coli_FDAARGOS_170__.RAST.CDS.2980) or Escherichia_coli_FDAARGOS_170__.RAST.CDS.2978 or Escherichia_coli_FDAARGOS_170__.RAST.CDS.2955 or (Escherichia_coli_FDAARGOS_170__.RAST.CDS.239 or Escherichia_coli_FDAARGOS_170__.RAST.CDS.238) or Escherichia_coli_FDAARGOS_170__.RAST.CDS.241 or Escherichia_coli_FDAARGOS_170__.RAST.CDS.240 or Escherichia_coli_FDAARGOS_170__.RAST.CDS.236 | -
Glycolaldehyde dehydrogenase | glycolaldehyde + H2O + NAD+ ⇌ glycolate + 2 H+ + NADH | cytosol | 1.2.1.21 | Escherichia_coli_FDAARGOS_170__.RAST.CDS.3042 | -
Glycolate oxidase | glycolate + O2 → glyoxylate + Hydrogen peroxide | cytosol | 1.1.3.15 | unknown gene and Escherichia_coli_FDAARGOS_170__.RAST.CDS.1244 | -
glyoxalate carboligase | 2 glyoxylate + H+ → 2-Hydroxy-3-oxopropanoate + CO2 | cytosol | 4.1.1.47 | Escherichia_coli_FDAARGOS_170__.RAST.CDS.4062 | -
hydroxypyruvate isomerase | 3-hydroxypyruvate ⇌ 2-Hydroxy-3-oxopropanoate | cytosol | 5.3.1.22 | Escherichia_coli_FDAARGOS_170__.RAST.CDS.4061 or Escherichia_coli_FDAARGOS_170__.RAST.CDS.1603 | -
tartronate semialdehyde reductase irreversible | 2-Hydroxy-3-oxopropanoate + H+ + NADH → D-glycerate + NAD+ | cytosol | - | Escherichia_coli_FDAARGOS_170__.RAST.CDS.4060 or Escherichia_coli_FDAARGOS_170__.RAST.CDS.1083 | -
tartronate semialdehyde reductase, NADP | 2-Hydroxy-3-oxopropanoate + H+ + NADPH ⇌ D-glycerate + NADP+ | cytosol | 1.1.1.60 | Escherichia_coli_FDAARGOS_170__.RAST.CDS.1083 or Escherichia_coli_FDAARGOS_170__.RAST.CDS.4060 | -
Glyoxylate Oxidase | glyoxylate + H2O + NAD+ → 2 H+ + NADH + oxalate(2-) | cytosol | - | Escherichia_coli_FDAARGOS_170__.RAST.CDS.3266 or Escherichia_coli_FDAARGOS_170__.RAST.CDS.3276 | -
Glyoxylate synthase, reversible | CoA + H+ + L-malate ⇌ Acetyl-CoA + glyoxylate + H2O | cytosol | 2.3.3.9 | Escherichia_coli_FDAARGOS_170__.RAST.CDS.120 or Escherichia_coli_FDAARGOS_170__.RAST.CDS.1248 | -
Glycolate oxidase | glycolate + Ubiquinone-8 → glyoxylate + Ubiquinol-8 | cytosol | 1.1.3.15 | Escherichia_coli_FDAARGOS_170__.RAST.CDS.1245 and Escherichia_coli_FDAARGOS_170__.RAST.CDS.1244 and Escherichia_coli_FDAARGOS_170__.RAST.CDS.1246 | -
Glycolate oxidase | glycolate + Menaquinone 8 → glyoxylate + Menaquinol 8 | cytosol | 1.1.3.15 | Escherichia_coli_FDAARGOS_170__.RAST.CDS.1246 and Escherichia_coli_FDAARGOS_170__.RAST.CDS.1244 and Escherichia_coli_FDAARGOS_170__.RAST.CDS.1245 | -
Glycolate oxidase | 2-Demethylmenaquinone 8 + glycolate → 2-Demethylmenaquinol 8 + glyoxylate | cytosol | 1.1.3.15 | Escherichia_coli_FDAARGOS_170__.RAST.CDS.1245 and Escherichia_coli_FDAARGOS_170__.RAST.CDS.1244 and Escherichia_coli_FDAARGOS_170__.RAST.CDS.1246 | -
lacaldehyde reductase (S-propane-1,2-diol forming) | H+ + (S)-lactaldehyde + NADH ⇌ (S)-propane-1,2-diol + NAD+ | cytosol | 1.1.1.77 | Escherichia_coli_FDAARGOS_170__.RAST.CDS.1544 | -
Phosphoglycolate Phosphatase | 2-phosphonatoglycolate(3-) + H2O → glycolate + phosphate | cytosol | 3.1.3.18 | Escherichia_coli_FDAARGOS_170__.RAST.CDS.835 | -
(R,R)-tartrate carboxy-lyase (D-glycerate-forming), irreversible | H+ + L-tartrate → CO2 + D-glycerate | cytosol | - | Escherichia_coli_FDAARGOS_170__.RAST.CDS.2634 and Escherichia_coli_FDAARGOS_170__.RAST.CDS.2634 | -
L(+)-tartrate dehydratase | L-tartrate → H2O + Oxaloacetate | cytosol | 4.2.1.32 | Escherichia_coli_FDAARGOS_170__.RAST.CDS.1140 or Escherichia_coli_FDAARGOS_170__.RAST.CDS.1141 | -
tartrate dehydrogenase | NAD+ + L-tartrate ⇌ H+ + NADH + Oxaloglycolate | cytosol | 1.1.1.93 | Escherichia_coli_FDAARGOS_170__.RAST.CDS.2634 and Escherichia_coli_FDAARGOS_170__.RAST.CDS.2634 | -
meso-Tartaric acid:NAD+ oxidoreductase | NAD+ + meso-Tartrate ⇌ H+ + NADH + Oxaloglycolate | cytosol | 1.1.1.93 | Escherichia_coli_FDAARGOS_170__.RAST.CDS.2634 and Escherichia_coli_FDAARGOS_170__.RAST.CDS.2634 | -